L-methionine biosynthesis via de novo pathway in Aliiruegeria lutimaris

Class: Amino-acid biosynthesis. Proteins placed by automatic annotation (unreviewed entries).

Sub-pathway: L-homocysteine from O-succinyl-L-homoserine
Step 1 of 1. Genes: metZ (SAMN04488026_100657, A0A1G8MUG3)
  O-succinyl-L-homoserine + hydrogen sulfide = L-homocysteine + succinate [RHEA:27826]

Sub-pathway: L-homoserine from L-aspartate
Step 1 of 3: aspartate kinase (EC 2.7.2.4). Genes: SAMN04488026_103119 (A0A1G8Z602)
  L-aspartate + ATP = 4-phospho-L-aspartate + ADP [RHEA:23776]
Step 2 of 3: aspartate-semialdehyde dehydrogenase (EC 1.2.1.11). Genes: asd (SAMN04488026_10442, A0A1G9CMC4)
  L-aspartate 4-semialdehyde + phosphate + NADP(+) = 4-phospho-L-aspartate + NADPH + H(+) [RHEA:24284]

Sub-pathway: O-acetyl-L-homoserine from L-homoserine
Step 1 of 1: homoserine O-acetyltransferase (EC 2.3.1.31). Genes: metAA (SAMN04488026_100370, A0A1G8KS07)
  L-homoserine + acetyl-CoA = O-acetyl-L-homoserine + CoA [RHEA:13701]

Not placed at a step:
Other members. Genes: SAMN04488026_103731 (A0A1G9AX98)
